EMBL GEMs Sphingomonas hankookensis CN3: Reactions with no subsystem
Organism: Sphingomonas hankookensis CN3
16 reactions and 12 genes.

- 4-Carboxymuconolactone → CO2 + H+ + 5-Oxo-4,5-dihydrofuran-2-acetate in the cytosol. 4 carboxymuconolactone decarboxylase (EC 4.1.1.44), no gene assigned.
- (S)-3-Hydroxydodecanoyl-CoA ⇌ H2O + Trans Dodec 2 enoyl CoA in the cytosol. 3 hydroxyacyl CoA dehydratase  3 hydroxydodecanoyl CoA, encoded by WP_066687133.1.
- Reduced FMN + Nicotinamide adenine dinucleotide phosphate → FMN + H+ + Nicotinamide adenine dinucleotide phosphate - reduced in the cytosol. NAD(P)H-flavin oxidoreductase (EC 1.5.1.39), encoded by WP_066693788.1.
- Glutaredoxin (oxidized) + 2 Reduced glutathione → Glutaredoxin (reduced) + Oxidized glutathione in the cytosol. Glutaredoxin reductase (EC 1.8.4.2), encoded by WP_066686828.1 or WP_066688826.1 or WP_066689810.1.
- Oxidized glutathione + 2 H2O ⇌ 2 Reduced glutathione + Hydrogen peroxide in the extracellular space. Glutathione peroxidase, encoded by WP_066689124.1.
- Acetoacetyl-CoA + H+ + Nicotinamide adenine dinucleotide - reduced ⇌ Nicotinamide adenine dinucleotide + S 3 Hydroxybutyryl CoA in the cytosol. 3 hydroxyacyl CoA dehydrogenase  acetoacetyl CoA, encoded by WP_066688872.1 or WP_066694044.1.
- S 3 Hydroxybutyryl CoA ⇌ Crotonoyl-CoA + H2O in the cytosol. 3 hydroxyacyl CoA dehydratase  3 hydroxybutanoyl CoA, encoded by WP_066687133.1.
- 3-Oxohexanoyl-CoA + Coenzyme A → Acetyl-CoA + Butanoyl-CoA in the cytosol. 3-ketoacyl-CoA thiolase (EC 2.3.1.9), encoded by WP_066689788.1 or WP_066694087.1.
- 3-Oxooctanoyl-CoA + Coenzyme A → Acetyl-CoA + Hexanoyl-CoA (n-C6:0CoA) in the cytosol. 3-ketoacyl-CoA thiolase (EC 2.3.1.9), encoded by WP_066694087.1.
- 3-Oxodecanoyl-CoA + Coenzyme A → Acetyl-CoA + Octanoyl-CoA (n-C8:0CoA) in the cytosol. 3-ketoacyl-CoA thiolase (EC 2.3.1.9), encoded by WP_066694087.1.
- 3-Oxododecanoyl-CoA + Coenzyme A → Acetyl-CoA + Decanoyl-CoA (n-C10:0CoA) in the cytosol. 3-ketoacyl-CoA thiolase (EC 2.3.1.9), encoded by WP_066694087.1.
- 3-Oxotetradecanoyl-CoA + Coenzyme A → Acetyl-CoA + Dodecanoyl-CoA (n-C12:0CoA) in the cytosol. 3-ketoacyl-CoA thiolase (EC 2.3.1.9), encoded by WP_066694087.1.
- 3-Oxohexadecanoyl-CoA + Coenzyme A → Acetyl-CoA + Tetradecanoyl-CoA (n-C14:0CoA) in the cytosol. 3-ketoacyl-CoA thiolase (EC 2.3.1.9), encoded by WP_066694087.1.
- 3-Phospho-D-glyceroyl phosphate + ADP ⇌ 3-Phospho-D-glycerate + ATP in the cytosol. Phosphoglycerate kinase, encoded by WP_066687256.1.
- L-Glutamate + N-Succinyl-2-L-amino-6-oxoheptanedioate → 2-Oxoglutarate + N-Succinyl-LL-2,6-diaminoheptanedioate in the cytosol. Succinyldiaminopimelate transaminase (EC 2.6.1.17), encoded by WP_066688649.1.
- 0.000215957 10-Formyltetrahydrofolate + 0.497466 L-Alanine + 0.000215957 S-Adenosyl-L-methionine + 0.286451 L-Arginine + 0.233442 L-Asparagine + 0.233442 L-Aspartate + 52.4155 ATP + 0.00504062 Calcium + 0.00504062 Chloride + 0.000557809 Coenzyme A + 9.68419e-05 Co2+ + 0.129292 CTP + 0.000686609 Cu2+ + 0.0886878 L-Cysteine + 0.0253397 DATP + 0.0261638 DCTP + 0.0261638 DGTP + 0.0253397 DTTP + 0.000215957 Flavin adenine dinucleotide oxidized + 0.00650293 Fe2+ + 0.00756142 Fe3+ + 0.254849 L-Glutamine + 0.254849 L-Glutamate + 0.59329 Glycine + 0.208303 GTP + 47.0666 H2O + 0.0917461 L-Histidine + 0.281354 L-Isoleucine + 0.189029 Potassium + 0.436303 L-Leucine + 0.332324 L-Lysine + 0.148832 L-Methionine + 0.00840103 Magnesium + 0.000215957 5,10-Methylenetetrahydrofolate + 0.000669178 Mn2+ + 9.68419e-05 Menaquinol 8 + 0.00177318 Nicotinamide adenine dinucleotide + 0.000432883 Nicotinamide adenine dinucleotide phosphate + 0.179414 L-Phenylalanine + 0.214074 L-Proline + 0.000215957 Pyridoxal 5'-phosphate + 0.000215957 Riboflavin + 0.208977 L-Serine + 0.004201 Sulfate + 0.000215957 5,6,7,8-Tetrahydrofolate + 0.000215957 Thiamine diphosphate + 0.245675 L-Threonine + 0.0550478 L-Tryptophan + 0.133541 L-Tyrosine + 0.0968419 Undecaprenyl-diphospho-N-acetylmuramoyl-(N-acetylglucosamine)-L-ala-D-glu-meso-2,6-diaminopimeloyl-D-ala-D-ala + 0.139553 UTP + 0.409798 L-Valine + 0.000330231 Zinc → 52.2462 ADP + 52.2462 H+ + 52.242 Phosphate + 0.749462 Diphosphate in the cytosol. Biomass reaction, no gene assigned.